Pathway: Polyketide sugar unit biosynthesis - Desulfuromonas versatilis
KEGG pathway dve00523
Organism: Desulfuromonas versatilis (Prokaryotes > Bacteria > Thermodesulfobacteriota > Desulfuromonas)
Projected from a reference pathway through KEGG orthologs, so not all of it need apply to this organism.
Class: Metabolism > Metabolism of terpenoids and polyketides

dTDP-L-Rha biosynthesis, Glc-1P => dTDP-L-Rha (module M00793, complete in this genome)
1. D-Glucose 1-phosphate => dTDP-glucose. dTTP + D-Glucose 1-phosphate <=> Diphosphate + dTDP-glucose (R02328, EC 2.7.7.24). Catalysed by glucose-1-phosphate thymidylyltransferase: DESUT3_39180, rmlA (DESUT3_24640).
2. dTDP-glucose => dTDP-4-oxo-6-deoxy-D-glucose. dTDP-glucose <=> dTDP-4-oxo-6-deoxy-D-glucose + H2O (R06513, EC 4.2.1.46). Catalysed by dTDP-glucose 4,6-dehydratase: rmlB (DESUT3_24660).
3. dTDP-4-oxo-6-deoxy-D-glucose <=> dTDP-4-dehydro-beta-L-rhamnose (R06514, EC 5.1.3.13). Catalysed by dTDP-4-dehydrorhamnose 3,5-epimerase: rmlC (DESUT3_24630).
4. dTDP-4-dehydro-beta-L-rhamnose => dTDP-L-rhamnose. dTDP-L-rhamnose + NADP+ <=> dTDP-4-dehydro-beta-L-rhamnose + NADPH + H+ (R02777, EC 1.1.1.133). Catalysed by dTDP-4-dehydrorhamnose reductase: rfbD (DESUT3_24650).

Modules complete in this genome
* dTDP-L-Rha biosynthesis, Glc-1P => dTDP-L-Rha (M00793)
